16S rRNA modification in Caldinitratiruptor microaerophilus JCM 16183

Genome GCF_025999835.1 (Clostridia); 10 of 16 orthologous groups present.

- RsmA, 16S rRNA A1518 and A1519 N6-dimethyltransferase RsmA/KsgA/DIM1 (COG0030; EC 2.1.1.182): caldi_RS15220 (WP_264842604.1, 295 aa)
  adenosine(1518)/adenosine(1519) in 16S rRNA + 4 S-adenosyl-L-methionine = N(6)-dimethyladenosine(1518)/N(6)-dimethyladenosine(1519) in 16S rRNA + 4 S-adenosyl-L-homocysteine + 4 H(+)
- RsmB, 16S rRNA C967 or C1407 C5-methylase, RsmB/RsmF family (COG0144; EC 2.1.1.176): caldi_RS08550 (WP_264844663.1, 460 aa)
  cytidine(967) in 16S rRNA + S-adenosyl-L-methionine = 5-methylcytidine(967) in 16S rRNA + S-adenosyl-L-homocysteine + H(+)
- RsmC, 16S rRNA G1207 or 23S rRNA G1835 methylase RsmC/RlmG (COG2813; EC 2.1.1.172;EC 2.1.1.174): caldi_RS16350 (WP_264842807.1, 215 aa)
  guanosine(1207) in 16S rRNA + S-adenosyl-L-methionine = N(2)-methylguanosine(1207) in 16S rRNA + S-adenosyl-L-homocysteine + H(+); guanosine(1835) in 23S rRNA + S-adenosyl-L-methionine = N(2)-methylguanosine(1835) in 23S rRNA + S-adenosyl-L-homocysteine + H(+)
- RsmD, 16S rRNA G966 N2-methylase RsmD (COG0742; EC 2.1.1.171): caldi_RS08380 (WP_264844631.1, 201 aa)
  guanosine(966) in 16S rRNA + S-adenosyl-L-methionine = N(2)-methylguanosine(966) in 16S rRNA + S-adenosyl-L-homocysteine + H(+)
- RsmG, 16S rRNA G527 N7-methylase RsmG (COG0357; EC 2.1.1.170): caldi_RS14620 (WP_264842490.1, 273 aa)
  guanosine(527) in 16S rRNA + S-adenosyl-L-methionine = N(7)-methylguanosine(527) in 16S rRNA + S-adenosyl-L-homocysteine
- RmsH, 16S rRNA C1402 N4-methylase RsmH (COG0275; EC 2.1.1.199): caldi_RS09095 (WP_264841462.1, 318 aa)
  cytidine(1402) in 16S rRNA + S-adenosyl-L-methionine = N(4)-methylcytidine(1402) in 16S rRNA + S-adenosyl-L-homocysteine + H(+)
- RsmI, 16S rRNA C1402 (ribose-2'-O) methylase RsmI (COG0313; EC 2.1.1.198): caldi_RS15195 (WP_264842601.1, 315 aa)
  cytidine(1402) in 16S rRNA + S-adenosyl-L-methionine = 2'-O-methylcytidine(1402) in 16S rRNA + S-adenosyl-L-homocysteine + H(+)
- RimM, 16S rRNA maturation factor RimM (COG0806): caldi_RS08265 (WP_264844613.1, 170 aa)
- RsuA, 16S rRNA U516 or 23S rRNA U2605 pseudouridylate synthase RsuA (COG1187; EC 5.4.99.19): caldi_RS05250 (WP_319951798.1, 358 aa)
  uridine(516) in 16S rRNA = pseudouridine(516) in 16S rRNA
- YbeY, 16S rRNA maturation RNase YbeY (COG0319): caldi_RS12335 (WP_264842055.1, 155 aa)
Not found in this genome: RsmE (COG1385), IMP4 (COG2136), Nop10 (COG2260), Tsr3 (COG2042), GAR1 (COG3277), RlmE (COG0293)
